3',5'-cyclic AMP degradation in Lanius ludovicianus

Class: Purine metabolism. Proteins placed by automatic annotation (unreviewed entries).

Sub-pathway: AMP from 3',5'-cyclic AMP
Step 1 of 1: 3',5'-cyclic-AMP phosphodiesterase (EC 3.1.4.53). Genes: Pde4b_1 (LANLUD_R06573, A0A7K5RFR9), Pde4d_1 (LANLUD_R07108, A0A7K5RQY6)
  3',5'-cyclic AMP + H2O = AMP + H(+) [RHEA:25277]
